Regulon: Carubv10010882m.g targets
Species: Capsella rubella
Database: PlantRegMap
Method: promoter scan with the factor's binding motif, no further support

Genes with the motif in their promoter (440):
Carubv10000047m.g, Carubv10000126m.g, Carubv10000210m.g, Carubv10000276m.g, Carubv10000290m.g, Carubv10000300m.g, Carubv10000395m.g, Carubv10000468m.g, Carubv10000543m.g, Carubv10000656m.g, Carubv10000713m.g, Carubv10001043m.g, Carubv10001051m.g, Carubv10001061m.g, Carubv10001248m.g, Carubv10001562m.g, Carubv10001577m.g, Carubv10001810m.g, Carubv10001911m.g, Carubv10001966m.g, Carubv10002030m.g, Carubv10002044m.g, Carubv10002068m.g, Carubv10002071m.g, Carubv10002199m.g,
Carubv10002352m.g, Carubv10002423m.g, Carubv10002553m.g, Carubv10002562m.g, Carubv10002573m.g, Carubv10002656m.g, Carubv10002678m.g, Carubv10002704m.g, Carubv10002867m.g, Carubv10002887m.g, Carubv10002892m.g, Carubv10002918m.g, Carubv10002963m.g, Carubv10002981m.g, Carubv10003055m.g, Carubv10003179m.g, Carubv10003210m.g, Carubv10003369m.g, Carubv10003485m.g, Carubv10003536m.g, Carubv10003577m.g, Carubv10003613m.g, Carubv10003722m.g, Carubv10003759m.g, Carubv10003843m.g,
Carubv10003862m.g, Carubv10003976m.g, Carubv10004018m.g, Carubv10004167m.g, Carubv10004256m.g, Carubv10004268m.g, Carubv10004325m.g, Carubv10004333m.g, Carubv10004368m.g, Carubv10004500m.g, Carubv10004506m.g, Carubv10004509m.g, Carubv10004627m.g, Carubv10004811m.g, Carubv10004855m.g, Carubv10004866m.g, Carubv10004966m.g, Carubv10005112m.g, Carubv10005168m.g, Carubv10005222m.g, Carubv10005312m.g, Carubv10005365m.g, Carubv10005381m.g, Carubv10005388m.g, Carubv10005574m.g,
Carubv10005698m.g, Carubv10005715m.g, Carubv10005751m.g, Carubv10005780m.g, Carubv10005860m.g, Carubv10005992m.g, Carubv10006133m.g, Carubv10006156m.g, Carubv10006166m.g, Carubv10006170m.g, Carubv10006296m.g, Carubv10006328m.g, Carubv10006345m.g, Carubv10006368m.g, Carubv10006448m.g, Carubv10006476m.g, Carubv10006501m.g, Carubv10006520m.g, Carubv10006552m.g, Carubv10006596m.g, Carubv10006604m.g, Carubv10006686m.g, Carubv10006880m.g, Carubv10006909m.g, Carubv10007072m.g,
Carubv10007142m.g, Carubv10007144m.g, Carubv10007164m.g, Carubv10007304m.g, Carubv10007315m.g, Carubv10007328m.g, Carubv10007415m.g, Carubv10007548m.g, Carubv10007618m.g, Carubv10007661m.g, Carubv10007706m.g, Carubv10007752m.g, Carubv10007768m.g, Carubv10007773m.g, Carubv10007785m.g, Carubv10007807m.g, Carubv10007859m.g, Carubv10008465m.g, Carubv10008598m.g, Carubv10008708m.g, Carubv10008867m.g, Carubv10008890m.g, Carubv10008903m.g, Carubv10008938m.g, Carubv10009073m.g,
Carubv10009133m.g, Carubv10009258m.g, Carubv10009292m.g, Carubv10009590m.g, Carubv10009728m.g, Carubv10009752m.g, Carubv10009876m.g, Carubv10009932m.g, Carubv10010032m.g, Carubv10010185m.g, Carubv10010292m.g, Carubv10010308m.g, Carubv10010353m.g, Carubv10010416m.g, Carubv10010417m.g, Carubv10010550m.g, Carubv10010808m.g, Carubv10010839m.g, Carubv10010846m.g, Carubv10010966m.g, Carubv10010970m.g, Carubv10010983m.g, Carubv10011075m.g, Carubv10011208m.g, Carubv10011253m.g,
Carubv10011266m.g, Carubv10011271m.g, Carubv10011273m.g, Carubv10011305m.g, Carubv10011308m.g, Carubv10011348m.g, Carubv10011363m.g, Carubv10011425m.g, Carubv10011486m.g, Carubv10011545m.g, Carubv10011560m.g, Carubv10011653m.g, Carubv10011723m.g, Carubv10011739m.g, Carubv10011779m.g, Carubv10011795m.g, Carubv10011803m.g, Carubv10011821m.g, Carubv10011831m.g, Carubv10011837m.g, Carubv10011861m.g, Carubv10011946m.g, Carubv10011974m.g, Carubv10012032m.g, Carubv10012078m.g,
Carubv10012157m.g, Carubv10012361m.g, Carubv10012393m.g, Carubv10012405m.g, Carubv10012410m.g, Carubv10012413m.g, Carubv10012423m.g, Carubv10012434m.g, Carubv10012495m.g, Carubv10012501m.g, Carubv10012502m.g, Carubv10012512m.g, Carubv10012526m.g, Carubv10012542m.g, Carubv10012548m.g, Carubv10012662m.g, Carubv10012706m.g, Carubv10012723m.g, Carubv10012731m.g, Carubv10012743m.g, Carubv10012780m.g, Carubv10012864m.g, Carubv10012929m.g, Carubv10012935m.g, Carubv10013047m.g,
Carubv10013086m.g, Carubv10013103m.g, Carubv10013384m.g, Carubv10013461m.g, Carubv10013470m.g, Carubv10013491m.g, Carubv10013586m.g, Carubv10013609m.g, Carubv10013787m.g, Carubv10013791m.g, Carubv10013877m.g, Carubv10013912m.g, Carubv10013943m.g, Carubv10014229m.g, Carubv10014403m.g, Carubv10014405m.g, Carubv10014426m.g, Carubv10014596m.g, Carubv10014732m.g, Carubv10014742m.g, Carubv10015035m.g, Carubv10015041m.g, Carubv10015067m.g, Carubv10015083m.g, Carubv10015098m.g,
Carubv10015131m.g, Carubv10015189m.g, Carubv10015287m.g, Carubv10015402m.g, Carubv10015433m.g, Carubv10015443m.g, Carubv10015554m.g, Carubv10015561m.g, Carubv10015612m.g, Carubv10015634m.g, Carubv10015688m.g, Carubv10016011m.g, Carubv10016013m.g, Carubv10016143m.g, Carubv10016226m.g, Carubv10016313m.g, Carubv10016314m.g, Carubv10016418m.g, Carubv10016571m.g, Carubv10016579m.g, Carubv10016683m.g, Carubv10016749m.g, Carubv10016769m.g, Carubv10016996m.g, Carubv10017055m.g,
Carubv10017099m.g, Carubv10017168m.g, Carubv10017183m.g, Carubv10017356m.g, Carubv10017365m.g, Carubv10017385m.g, Carubv10017407m.g, Carubv10017435m.g, Carubv10017490m.g, Carubv10017516m.g, Carubv10017519m.g, Carubv10017611m.g, Carubv10017838m.g, Carubv10017996m.g, Carubv10018162m.g, Carubv10018187m.g, Carubv10018259m.g, Carubv10018262m.g, Carubv10018311m.g, Carubv10018377m.g, Carubv10018486m.g, Carubv10018517m.g, Carubv10018519m.g, Carubv10018574m.g, Carubv10018663m.g,
Carubv10018726m.g, Carubv10018984m.g, Carubv10018996m.g, Carubv10018997m.g, Carubv10019062m.g, Carubv10019086m.g, Carubv10019143m.g, Carubv10019243m.g, Carubv10019288m.g, Carubv10019302m.g, Carubv10019321m.g, Carubv10019331m.g, Carubv10019340m.g, Carubv10019358m.g, Carubv10019362m.g, Carubv10019504m.g, Carubv10019516m.g, Carubv10019568m.g, Carubv10019621m.g, Carubv10019658m.g, Carubv10019749m.g, Carubv10019755m.g, Carubv10019822m.g, Carubv10019984m.g, Carubv10020052m.g,
Carubv10020083m.g, Carubv10020580m.g, Carubv10020698m.g, Carubv10020792m.g, Carubv10020873m.g, Carubv10020902m.g, Carubv10020946m.g, Carubv10021113m.g, Carubv10021191m.g, Carubv10021209m.g, Carubv10021210m.g, Carubv10021251m.g, Carubv10021254m.g, Carubv10021359m.g, Carubv10021381m.g, Carubv10021387m.g, Carubv10021389m.g, Carubv10021411m.g, Carubv10021426m.g, Carubv10021431m.g, Carubv10021443m.g, Carubv10021508m.g, Carubv10021514m.g, Carubv10021565m.g, Carubv10021567m.g,
Carubv10021586m.g, Carubv10021589m.g, Carubv10021662m.g, Carubv10021678m.g, Carubv10021679m.g, Carubv10021696m.g, Carubv10021787m.g, Carubv10021879m.g, Carubv10021964m.g, Carubv10021997m.g, Carubv10022013m.g, Carubv10022114m.g, Carubv10022120m.g, Carubv10022150m.g, Carubv10022164m.g, Carubv10022255m.g, Carubv10022261m.g, Carubv10022275m.g, Carubv10022306m.g, Carubv10022392m.g, Carubv10022595m.g, Carubv10022753m.g, Carubv10022777m.g, Carubv10022808m.g, Carubv10022896m.g,
Carubv10023166m.g, Carubv10023187m.g, Carubv10023250m.g, Carubv10023323m.g, Carubv10023363m.g, Carubv10023390m.g, Carubv10023463m.g, Carubv10023575m.g, Carubv10023648m.g, Carubv10023716m.g, Carubv10023775m.g, Carubv10023835m.g, Carubv10023891m.g, Carubv10024095m.g, Carubv10024124m.g, Carubv10024214m.g, Carubv10024340m.g, Carubv10024374m.g, Carubv10024451m.g, Carubv10024463m.g, Carubv10024490m.g, Carubv10024494m.g, Carubv10024500m.g, Carubv10024535m.g, Carubv10024557m.g,
Carubv10024564m.g, Carubv10024567m.g, Carubv10024636m.g, Carubv10024670m.g, Carubv10024710m.g, Carubv10024739m.g, Carubv10024852m.g, Carubv10025013m.g, Carubv10025023m.g, Carubv10025089m.g, Carubv10025090m.g, Carubv10025115m.g, Carubv10025133m.g, Carubv10025151m.g, Carubv10025154m.g, Carubv10025264m.g, Carubv10025321m.g, Carubv10025322m.g, Carubv10025365m.g, Carubv10025390m.g, Carubv10025529m.g, Carubv10025530m.g, Carubv10025532m.g, Carubv10025568m.g, Carubv10025763m.g,
Carubv10025781m.g, Carubv10025798m.g, Carubv10025846m.g, Carubv10025927m.g, Carubv10026194m.g, Carubv10026523m.g, Carubv10026534m.g, Carubv10026614m.g, Carubv10027073m.g, Carubv10027154m.g, Carubv10027215m.g, Carubv10027328m.g, Carubv10027334m.g, Carubv10027335m.g, Carubv10027398m.g, Carubv10027578m.g, Carubv10027613m.g, Carubv10027625m.g, Carubv10027677m.g, Carubv10027695m.g, Carubv10027709m.g, Carubv10027818m.g, Carubv10027836m.g, Carubv10027866m.g, Carubv10027887m.g,
Carubv10027933m.g, Carubv10027996m.g, Carubv10028056m.g, Carubv10028133m.g, Carubv10028144m.g, Carubv10028162m.g, Carubv10028174m.g, Carubv10028274m.g, Carubv10028329m.g, Carubv10028397m.g, Carubv10028437m.g, Carubv10028480m.g, Carubv10028489m.g, Carubv10028496m.g, Carubv10028584m.g
